Organism: Rattus norvegicus

Inferred computationally, by protein orthology, from the curated human pathway; names of forms and residue numbers follow that pathway's proteins.

Steps, following the curated links (steps without a link are placed after those that make their inputs):

Reaction 1: ALB binds Cipro
Equation: Cipro + ALB => Cipro:ALB
Takes place in: extracellular region
Where:
  Cipro = ciprofloxacin zwitterion
  Cipro:ALB = complex of Cipro, ALB
References, PMID: 1864287, 22354288, 31323489, 3158274, 16602760, 24913236, 28505497
Leads to: step 2

Reaction 2: Cipro:ALB dissociates
Equation: Cipro:ALB => Cipro + ALB
Takes place in: extracellular region
References, PMID: 22354288, 16602760, 24913236
Leads to: step 5, step 3

Reaction 3: SLC22A1 transports Cipro into hepatic cell
Equation: Cipro [extracellular region] => Cipro [cytosol]
Catalysed by: Slc22a1 [basolateral plasma membrane], transmembrane transporter activity
References, PMID: 23545524, 19004926, 31004787
Leads to: step 4

Reaction 4: ABCG2 transports Cipro from hepatic cell to extracellular space
Equation: ATP [cytosol] + Cipro [cytosol] + H2O [cytosol] => Cipro [extracellular region] + PI [cytosol] + ADP [cytosol]
Catalysed by: ABCG2 tetramer [apical plasma membrane], ATPase-coupled transmembrane transporter activity (EC 7.2.2)
Where:
  PI = 1-phosphatidyl-1D-myo-inositol(1-)
  ABCG2 tetramer = complex of 4 HC-ABCG2 (Abcg2)
  HC-ABCG2 (Abcg2): with L-cystine (cross-link) at 603
References, PMID: 18200507, 17639028, 15901800

Reaction 5: SLC22A1 transports Cipro into renal cell
Equation: Cipro [extracellular region] => Cipro [cytosol]
Catalysed by: Slc22a1 [basolateral plasma membrane], transmembrane transporter activity
References, PMID: 23545524, 8383921

Reaction 6: ABCG2 transports Cipro from intestinal cell to extracellular space
Equation: ATP [cytosol] + Cipro [cytosol] + H2O [cytosol] => Cipro [extracellular region] + PI [cytosol] + ADP [cytosol]
Catalysed by: ABCG2 tetramer [apical plasma membrane], ATPase-coupled transmembrane transporter activity (EC 7.2.2)
References, PMID: 9283689, 18200507, 15716365, 21930826, 11877335

Reaction 7: SLCO1A2 transports Cipro(1+) into the cytosol
Equation: Cipro(1+) [extracellular region] => H+ [cytosol] + Cipro [cytosol]
Catalysed by: Slco1a4 [apical plasma membrane], transmembrane transporter activity
Where:
  Cipro(1+) = ciprofloxacin(1+)
References, PMID: 15832500, 17274666, 21824501

Genes (4): Abcg2, Alb, Slc22a1, Slco1a4

Name of the pathway: Ciprofloxacin ADME
Reactome R-RNO-9793528

Parent pathway: Drug ADME

References, PMID: 3292209, 2369809, 20602455, 2390430, 1293050, 2549606, 15771225